Coenzyme A biosynthesis in Streptomyces hawaiiensis

Class: Cofactor biosynthesis. Proteins placed by automatic annotation (unreviewed entries).

Sub-pathway: CoA from (R)-pantothenate
Step 1 of 5: pantothenate kinase (EC 2.7.1.33). Genes: coaX (CEB94_23045, A0A6G5RHV0), coaA (CEB94_24855, A0A6G5RIM4)
  (R)-pantothenate + ATP = (R)-4'-phosphopantothenate + ADP + H(+) [RHEA:16373]
Step 3 of 5: phosphopantothenoylcysteine decarboxylase (EC 4.1.1.36); phosphopantothenate--cysteine ligase (CTP) (EC 6.3.2.5). Genes: coaBC (CEB94_07675, A0A6G5RA89)
  N-[(R)-4-phosphopantothenoyl]-L-cysteine + H(+) = (R)-4'-phosphopantetheine + CO2 [RHEA:16793]
  (R)-4'-phosphopantothenate + L-cysteine + CTP = N-[(R)-4-phosphopantothenoyl]-L-cysteine + CMP + diphosphate + H(+) [RHEA:19397]
Step 4 of 5: pantetheine-phosphate adenylyltransferase (EC 2.7.7.3). Genes: coaD (CEB94_29180, A0A6G5RL10)
  (R)-4'-phosphopantetheine + ATP + H(+) = 3'-dephospho-CoA + diphosphate [RHEA:19801]
Step 5 of 5: dephospho-CoA kinase (EC 2.7.1.24). Genes: coaE (CEB94_10755, A0A6G5RBU3)
  3'-dephospho-CoA + ATP = ADP + CoA + H(+) [RHEA:18245]
